A KEGG organism pathway
Organism: Mus caroli (Ryukyu mouse) (Eukaryotes > Animals > Mammals > Rodents)
Derived from the reference map by orthology, which does not show that the pathway is active here.

## Interactions and regulation (reference wiring, genes placed by orthology)
- Key: -> activation, -| inhibition, => induced expression, =| repressed expression, --- binding, -+- dissociation, ..> indirect effect, -/- lost interaction, ... state change.
- Calcium cation -> Prkca/Prkcb/Prkcg
- Acetylcholine -> Chrm2; Chrm4; Chrna7; Chrm1/Chrm3/Chrm5; Chrm5; Chrm3; Chrm1; Chrna7 group (Chrna7, Chrna4, Chrnb2, Chrna3, Chrnb4, Chrna6)
- Chrm2 -> Gnai3 group (Gnai3, Gnai1, Gnai2, Gnao1, Gnb1, Gnb2, Gnb3, Gnb4, Gnb5, Gng2, Gng3, Gng4, Gng5, Gng7, Gng8, Gng10, Gng11, Gng12, Gng14, Gng13, Gngt1, Gngt2)
- Gnai3 group -| Cacna1a/Cacna1b
- Chrm4 -> Gnai3 group
- Chrm1 -> Gna11/110285306 [GNAQ]
- Gna11/110285306 [GNAQ] -> Plcb3 group (Plcb3, Plcb2, Plcb4, Plcb1)
- Plcb3 group -> D-myo-Inositol 1,4,5-trisphosphate; Diacylglycerol
- Diacylglycerol -> Prkca/Prkcb/Prkcg
- D-myo-Inositol 1,4,5-trisphosphate -> Itpr1/Itpr2/Itpr3
- Chrm3 -> Gna11/110285306 [GNAQ]
- Chrm5 -> Gna11/110285306 [GNAQ]
- Gnai3 group -> Kcnj3/Kcnj6; Pik3cg/Pik3r6/Pik3r5
- Gnai3 group -| Adcy1 group (Adcy1, Adcy2, Adcy3, Adcy4, Adcy5, Adcy6, Adcy7, Adcy8, Adcy9)
- Pik3cg/Pik3r6/Pik3r5 -> Hras/Kras/Nras (indirect effect)
- Hras/Kras/Nras -> Map2k1 (indirect effect)
- Map2k1 -> Mapk3/Mapk1 (phosphorylation)
- Mapk3/Mapk1 -> Fos
- Adcy1 group -> 3',5'-Cyclic AMP
- 3',5'-Cyclic AMP -> Prkacb/Prkaca
- Prkacb/Prkaca -> Sodium cation/Calcium cation
- Prkacb/Prkaca -> Adcy1 group
- Prkacb/Prkaca -> Mapk3/Mapk1 (indirect effect)
- Sodium cation/Calcium cation -> Camk2a group (Camk2a, Camk2d, Camk2b, Camk2g, Camk4); Fyn
- Fyn -> Pik3ca group (Pik3ca, Pik3cd, Pik3cb, Pik3r3, Pik3r2, Pik3r1)
- Pik3ca group -> Akt3/Akt2/Akt1 (phosphorylation)
- Akt3/Akt2/Akt1 -> Bcl2
- Camk2a group -> Mapk3/Mapk1 (indirect effect)
- Mapk3/Mapk1 -> Creb1 group (Creb1, Atf4, Creb3l1, Creb3l4, Creb3, Creb3l2, Creb3l3, Creb5) (indirect effect)
- Chrna7 group -> Jak2
- Jak2 -> Pik3ca group

## Genes
- Chat (110309681): choline O-acetyltransferase [K00623; EC 2.3.1.6]
- Pik3ca (110290798): phosphatidylinositol 4,5-bisphosphate 3-kinase catalytic subunit alpha isoform [K00922; EC 2.7.1.153]
- Pik3cd (110292183): phosphatidylinositol 4,5-bisphosphate 3-kinase catalytic subunit delta isoform isoform X1 [K00922; EC 2.7.1.153]
- Pik3cb (110301355): phosphatidylinositol 4,5-bisphosphate 3-kinase catalytic subunit beta isoform [K00922; EC 2.7.1.153]
- Ache (110294470): acetylcholinesterase [K01049; EC 3.1.1.7]
- Bcl2 (110302433): apoptosis regulator Bcl-2 [K02161]
- Pik3r3 (110292624): phosphatidylinositol 3-kinase regulatory subunit gamma [K02649]
- Pik3r2 (110299855): phosphatidylinositol 3-kinase regulatory subunit beta isoform X1 [K02649]
- Pik3r1 (110308009): phosphatidylinositol 3-kinase regulatory subunit alpha isoform X1 [K02649]
- Prkca (110304357): protein kinase C alpha type [K02677; EC 2.7.11.13]
- Hras (110297313): GTPase HRas isoform X2 [K02833]
- Chrm1 (110285542): muscarinic acetylcholine receptor M1 [K04129]
- Chrm2 (110296617): muscarinic acetylcholine receptor M2 [K04130]
- Chrm3 (110308311): muscarinic acetylcholine receptor M3 [K04131]
- Chrm4 (110288551): muscarinic acetylcholine receptor M4 isoform X2 [K04132]
- Chrm5 (110289866): muscarinic acetylcholine receptor M5 [K04133]
- Cacna1a (110299941): voltage-dependent P/Q-type calcium channel subunit alpha-1A isoform X1 [K04344]
- Prkacb (110290795): cAMP-dependent protein kinase catalytic subunit beta isoform X2 [K04345; EC 2.7.11.11]
- Prkaca (110300173): cAMP-dependent protein kinase catalytic subunit alpha isoform X1 [K04345; EC 2.7.11.11]
- Gng12 (110296551): guanine nucleotide-binding protein G(I)/G(S)/G(O) subunit gamma-12 [K04347]
- Gng14 (110300627): putative guanine nucleotide-binding protein G(I)/G(S)/G(O) subunit gamma-14 [K04347]
- Map2k1 (110301502): dual specificity mitogen-activated protein kinase kinase 1 [K04368; EC 2.7.12.2]
- Mapk3 (110297836): mitogen-activated protein kinase 3 [K04371; EC 2.7.11.24]
- Mapk1 (110311382): mitogen-activated protein kinase 1 [K04371; EC 2.7.11.24]
- Atf4 (110310868): cyclic AMP-dependent transcription factor ATF-4 [K04374]
- Fos (110307063): proto-oncogene c-Fos [K04379]
- Jak2 (110285435): tyrosine-protein kinase JAK2 [K04447; EC 2.7.10.2]
- Akt3 (110294471): RAC-gamma serine/threonine-protein kinase isoform X1 [K04456; EC 2.7.11.1]
- Akt2 (110297609): RAC-beta serine/threonine-protein kinase [K04456; EC 2.7.11.1]
- Akt1 (110307022): RAC-alpha serine/threonine-protein kinase isoform X1 [K04456; EC 2.7.11.1]
- Camk2a (110284502): calcium/calmodulin-dependent protein kinase type II subunit alpha isoform X1 [K04515; EC 2.7.11.17]
- Camk2d (110290827): calcium/calmodulin-dependent protein kinase type II subunit delta isoform X3 [K04515; EC 2.7.11.17]
- Camk2b (110305925): calcium/calmodulin-dependent protein kinase type II subunit beta isoform X5 [K04515; EC 2.7.11.17]
- Camk2g (110309790): calcium/calmodulin-dependent protein kinase type II subunit gamma isoform X5 [K04515; EC 2.7.11.17]
- Gnao1 (110299754): guanine nucleotide-binding protein G(o) subunit alpha isoform X1 [K04534]
- Gnb1 (110292306): guanine nucleotide-binding protein G(I)/G(S)/G(T) subunit beta-1 [K04536]
- Gnb2 (110294718): guanine nucleotide-binding protein G(I)/G(S)/G(T) subunit beta-2 [K04537]
- Gnb4 (110290992): guanine nucleotide-binding protein subunit beta-4 isoform X1 [K04538]
- Gnb5 (110301552): guanine nucleotide-binding protein subunit beta-5 [K04539]
- Gng3 (110285794): guanine nucleotide-binding protein G(I)/G(S)/G(O) subunit gamma-3 [K04540]
- Gng4 (110308267): guanine nucleotide-binding protein G(I)/G(S)/G(O) subunit gamma-4 [K04541]
- Gng5 (110291468): guanine nucleotide-binding protein G(I)/G(S)/G(O) subunit gamma-5 [K04542]
- Gng7 (110303682): guanine nucleotide-binding protein G(I)/G(S)/G(O) subunit gamma-7 [K04543]
- Gng8 (110299246): guanine nucleotide-binding protein G(I)/G(S)/G(O) subunit gamma-8 [K04544]
- Gng10 (110292758): guanine nucleotide-binding protein G(I)/G(S)/G(O) subunit gamma-10 [K04545]
- Gng11 (110296688): guanine nucleotide-binding protein G(I)/G(S)/G(O) subunit gamma-11 [K04546]
- Gng13 (110283696): guanine nucleotide-binding protein G(I)/G(S)/G(O) subunit gamma-13 [K04547]
- Gngt1 (110296864): guanine nucleotide-binding protein G(T) subunit gamma-T1 [K04548]
- Gngt2 (110305185): guanine nucleotide-binding protein G(I)/G(S)/G(O) subunit gamma-T2 [K04549]
- Gnai3 (110290775): guanine nucleotide-binding protein G(k) subunit alpha [K04630]
- Gnai1 (110294623): guanine nucleotide-binding protein G(i) subunit alpha-1 [K04630]
- Gnai2 (110301809): guanine nucleotide-binding protein G(i) subunit alpha-2 [K04630]
- 110285306: guanine nucleotide-binding protein G(q) subunit alpha isoform X1 [K04634]
- Gna11 (110303103): guanine nucleotide-binding protein subunit alpha-11 [K04635]
- Chrna3 (110301201): nicotinic acetylcholine receptor alpha-3 [K04805]
- Chrna4 (110290197): nicotinic acetylcholine receptor alpha-4 [K04806]
- Chrna6 (110300311): nicotinic acetylcholine receptor alpha-6 [K04808]
- Chrna7 (110298419): neuronal acetylcholine receptor subunit alpha-7 isoform X1 [K04809]
- Chrnb2 (110291800): nicotinic acetylcholine receptor beta-2 [K04813]
- Chrnb4 (110301841): nicotinic acetylcholine receptor beta-4 [K04815]
- Cacna1b (110289304): voltage-dependent N-type calcium channel subunit alpha-1B isoform X5 [K04849]
- Cacna1c (110295755): voltage-dependent calcium channel L type alpha-1C [K04850]
- Cacna1d (110309492): voltage-dependent L-type calcium channel subunit alpha-1D isoform X1 [K04851]
- Cacna1f (110286673): voltage-dependent L-type calcium channel subunit alpha-1F [K04853]
- Cacna1s (110296075): voltage-dependent L-type calcium channel subunit alpha-1S [K04857]
- Kcnq1 (110297798): potassium voltage-gated channel KQT-like subfamily member 1 [K04926]
- Kcnq2 (110307803): potassium voltage-gated channel KQT-like subfamily member 2 [K04927]
- Kcnq3 (110310407): potassium voltage-gated channel KQT-like subfamily member 3 [K04928]
- Kcnq4 (110292555): potassium voltage-gated channel KQT-like subfamily member 4 [K04929]
- Kcnq5 (110291430): potassium voltage-gated channel KQT-like subfamily member 5 [K04930]
- Itpr1 (110296867): inositol 1,4,5-trisphosphate receptor type 1 isoform X1 [K04958]
- Itpr2 (110295833): inositol 1,4,5-trisphosphate receptor type 2 [K04959]
- Itpr3 (110312193): inositol 1,4,5-trisphosphate receptor type 3 [K04960]
- Kcnj2 (110305743): potassium inwardly-rectifying channel subfamily J member 2 [K04996]
- Kcnj3 (110287846): G protein-activated inward rectifier potassium channel 1 [K04997]
- Kcnj6 (110311788): G protein-activated inward rectifier potassium channel 2 isoform X1 [K05000]
- Kcnj12 (110305670): potassium inwardly-rectifying channel subfamily J member 12/18 [K05005]
- Kcnj14 (110299245): potassium inwardly-rectifying channel subfamily J member 14 [K05007]
- Fyn (110302997): tyrosine-protein kinase Fyn isoform X1 [K05703; EC 2.7.10.2]
- Plcb3 (110285320): 1-phosphatidylinositol 4,5-bisphosphate phosphodiesterase beta-3 isoform X1 [K05858; EC 3.1.4.11]
- Plcb2 (110286326): 1-phosphatidylinositol 4,5-bisphosphate phosphodiesterase beta-2 [K05858; EC 3.1.4.11]
- Plcb4 (110290514): 1-phosphatidylinositol 4,5-bisphosphate phosphodiesterase beta-4 isoform X1 [K05858; EC 3.1.4.11]
- Plcb1 (110308867): 1-phosphatidylinositol 4,5-bisphosphate phosphodiesterase beta-1 isoform X2 [K05858; EC 3.1.4.11]
- Camk4 (110284636): calcium/calmodulin-dependent protein kinase type IV isoform X2 [K05869; EC 2.7.11.17]
- Creb1 (110285614): cyclic AMP-responsive element-binding protein 1 isoform X2 [K05870]
- Gnb3 (110295995): guanine nucleotide-binding protein G(I)/G(S)/G(T) subunit beta-3 [K07825]
- Gng2 (110309306): guanine nucleotide-binding protein G(I)/G(S)/G(O) subunit gamma-2 [K07826]
- Kras (110296194): GTPase KRas isoform X1 [K07827]
- Nras (110290873): GTPase NRas [K07828]
- Adcy1 (110305998): adenylate cyclase type 1 [K08041; EC 4.6.1.1]
- Adcy2 (110307661): adenylate cyclase type 2 [K08042; EC 4.6.1.1]
- Adcy3 (110306494): adenylate cyclase type 3 isoform X2 [K08043; EC 4.6.1.1]
- Adcy4 (110309267): adenylate cyclase type 4 [K08044; EC 4.6.1.1]
- Adcy5 (110311373): adenylate cyclase type 5 [K08045; EC 4.6.1.1]
- Adcy6 (110310126): adenylate cyclase type 6 isoform X5 [K08046; EC 4.6.1.1]
- Adcy7 (110299719): adenylate cyclase type 7 isoform X1 [K08047; EC 4.6.1.1]
- Adcy8 (110310371): adenylate cyclase type 8 isoform X1 [K08048; EC 4.6.1.1]
- Adcy9 (110311555): adenylate cyclase type 9 isoform X2 [K08049; EC 4.6.1.1]
- Creb5 (110296203): cyclic AMP-responsive element-binding protein 5 isoform X1 [K09047]
- Creb3l1 (110289497): cyclic AMP-responsive element-binding protein 3-like protein 1 isoform X2 [K09048]
- Creb3l4 (110291408): cyclic AMP-responsive element-binding protein 3-like protein 4 [K09048]
- Creb3 (110292754): cyclic AMP-responsive element-binding protein 3 [K09048]
- Creb3l2 (110296066): cyclic AMP-responsive element-binding protein 3-like protein 2 isoform X1 [K09048]
- Creb3l3 (110303337): cyclic AMP-responsive element-binding protein 3-like protein 3 [K09048]
- Slc5a7 (110284128): solute carrier family 5 (high affinity choline transporter), member 7 [K14387]
- Slc18a3 (110309906): MFS transporter, DHA1 family, solute carrier family 18 (vesicular acetylcholine transporter), member A3 [K14636]
- Prkcb (110297826): protein kinase C beta type isoform X1 [K19662; EC 2.7.11.13]
- Prkcg (110297763): protein kinase C gamma type [K19663; EC 2.7.11.13]
- Pik3cg (110306848): phosphatidylinositol 4,5-bisphosphate 3-kinase catalytic subunit gamma isoform [K21289; EC 2.7.1.153]
- Pik3r6 (110304507): phosphoinositide 3-kinase regulatory subunit 6 isoform X1 [K21290]
- Pik3r5 (110305901): phosphoinositide 3-kinase regulatory subunit 5 [K21290]

Name of this pathway: Cholinergic synapse - Mus caroli (Ryukyu mouse)
KEGG pathway mcal04725
Class: Organismal Systems > Nervous system
